Lipoic acid metabolism in Nasonia vitripennis
Subsystem of Path2Models BMID000000141011, a genome-scale metabolic model of Nasonia vitripennis. It holds 5 reactions and 3 genes.
The model assigns no subsystems; reactions are grouped by the KEGG pathway of their KEGG reaction, so a group may be only a fragment of its pathway. Arrows are two-way because the pipeline did not curate directions.

1. protein N6-(octanoyl)lysine:sulfur sulfurtransferase, EC 2.8.1.8
   2 5'-deoxyadenosine + 2 L-methionine zwitterion + a [lipoyl-carrier protein] N6-lipoyl-L-lysine <-> 2 S-adenosyl-L-methionine + Protein N6-(octanoyl)lysine + 2 a sulfur acceptor  (intracellular)
   Genes: Las
   KEGG R07767

2. octanoyl-[acp]:protein N6-octanoyltransferase, EC 2.3.1.181
   apoprotein + octanoyl-[acyl-carrier protein] <-> Protein N6-(octanoyl)lysine + holo-[acyl-carrier protein]  (intracellular)
   Genes: Lipt2
   KEGG R07766

3. lipoyl-[acp]:protein N6-lipoyltransferase, EC 2.3.1.181
   holo-[acyl-carrier protein] + a [lipoyl-carrier protein] N6-lipoyl-L-lysine <-> Lipoyl-[acp] + apoprotein  (intracellular)
   Genes: Lipt2
   KEGG R07769

4. octanoyl-[acp]:sulfur sulfurtransferase, EC 2.8.1.8
   2 5'-deoxyadenosine + 2 L-methionine zwitterion + Lipoyl-[acp] <-> 2 S-adenosyl-L-methionine + 2 a sulfur acceptor + octanoyl-[acyl-carrier protein]  (intracellular)
   Genes: Las
   KEGG R07768

5. R07771, EC 2.7.7.63
   AMP + a [lipoyl-carrier protein] N6-lipoyl-L-lysine <-> lipoyl-AMP(1-) + apoprotein  (intracellular)
   Genes: Lipt1
   KEGG R07771

Genes: Las, Lipt2, Lipt1